One subsystem of Gut microbiome atlas model msp_0922, a genome-scale metabolic model of unclassified Ruminococcaceae (metagenomic species pangenome msp_0922): 6 reactions.
The model file names no subsystems; reactions are grouped by the subsystem or pathway that their identifiers have in BiGG, VMH, KEGG or MetaCyc, so a group may be only a fragment of its pathway.

reaction | equation | compartment | EC | gene rule | PMID
Acetyl-CoA:acetyl-CoA C-acetyltransferase | CoA + Acetoacetyl-CoA => 2 Acetyl-CoA | cytosol | 2.3.1.16, 2.3.1.9 | - | -
(S)-3-Hydroxybutanoyl-CoA hydro-lyase | (S)-3-Hydroxybutyryl-CoA <=> H2O + Crotonyl-CoA | cytosol | 4.2.1.17 | - | -
Butanoyl-CoA:oxygen 2-oxidoreductase | Crotonyl-CoA + FADH2 => FAD + Butyryl-CoA | cytosol | 1.3.3.6, 1.3.99.2, 1.3.99.3, 1.3.99.- | - | -
Hexanoyl-CoA:(acceptor) 2,3-oxidoreductase | FADH2 + (2E)-Hexenoyl-CoA => FAD + Hexanoyl-CoA | cytosol | 1.3.3.6, 1.3.99.2, 1.3.99.3, 1.3.99.13, 1.3.99.- | - | -
primary_alcohol:NAD+ oxidoreductase | NADH + H+ + RCHO => NAD + 1-Alcohol | cytosol | 1.1.1.1, 1.1.1.71 | - | -
Rubredoxin:NAD+ oxidoreductase | NAD + Reduced rubredoxin <=> NADH + H+ + Oxidized rubredoxin | cytosol | 1.18.1.1, 1.18.1.4 | - | -

Subsystem: Fatty Acid Degradation